One subsystem of phaeogem Halopteris paniculata, a genome-scale metabolic model of Halopteris paniculata: 3 reactions and 32 genes.

- ethanol + NAD+ <=> acetaldehyde + NADH + H+ in the cytosol. Ethanol:NAD+ oxidoreductase, encoded by (H_paniculata_contig59450_13581_1) or (H_paniculata_contig9679_17358_1) or (H_paniculata_contig4610_11524_1) or (H_paniculata_contig18579_4587_1) or (H_paniculata_contig541_12851_1) or (H_paniculata_contig2911_7940_1) or (H_paniculata_contig19107_4793_1) or (H_paniculata_contig34531_9216_1 and H_paniculata_contig9679_17358_1) or (H_paniculata_contig59450_13581_1 and H_paniculata_contig18579_4587_1) or (H_paniculata_contig34531_9216_1) or (H_paniculata_contig42378_10835_1) or (H_paniculata_contig5880_13499_1).
- acetaldehyde + H2O + NAD+ => acetate + NADH + 2 H+ in the cytosol. Acetaldehyde:NAD+ oxidoreductase, encoded by (H_paniculata_contig4403_11155_1) or (H_paniculata_contig89_16782_1) or (H_paniculata_contig2372_6411_1 and H_paniculata_contig2372_6412_1) or (H_paniculata_contig63777_14177_1) or (H_paniculata_contig1057_371_1) or (H_paniculata_contig2372_6412_1) or (H_paniculata_contig27079_7409_1) or (H_paniculata_contig10902_588_1) or (H_paniculata_contig12449_1535_1) or (H_paniculata_contig34338_9167_1) or (H_paniculata_contig5894_13515_1) or (H_paniculata_contig55505_13050_1 and H_paniculata_contig63777_14177_1 and H_paniculata_contig14747_2834_1) or (H_paniculata_contig27079_7409_1 and H_paniculata_contig89_16782_1 and H_paniculata_contig10902_588_1) or (H_paniculata_contig55505_13050_1) or (H_paniculata_contig14747_2834_1) or (H_paniculata_contig22180_5885_1) or (H_paniculata_contig621_13949_1) or (H_paniculata_contig27079_7409_1 and H_paniculata_contig89_16782_1) or (H_paniculata_contig2372_6411_1).
- CoA + acetate + ATP <=> acetyl-CoA + diphosphate + AMP in the cytosol. acetate-CoA ligase, encoded by (H_paniculata_contig137_2280_1) or (H_paniculata_contig24685_6690_1 and H_paniculata_contig62086_13948_1 and H_paniculata_contig16108_3532_1 and H_paniculata_contig12167_1374_1 and H_paniculata_contig7214_15192_1 and H_paniculata_contig15933_3438_1) or (H_paniculata_contig15933_3438_1) or (H_paniculata_contig12167_1374_1 and H_paniculata_contig24685_6690_1).

Genes: H_paniculata_contig137_2280_1, H_paniculata_contig24685_6690_1, H_paniculata_contig62086_13948_1, H_paniculata_contig16108_3532_1, H_paniculata_contig12167_1374_1, H_paniculata_contig7214_15192_1, H_paniculata_contig15933_3438_1, H_paniculata_contig59450_13581_1, H_paniculata_contig9679_17358_1, H_paniculata_contig4610_11524_1, H_paniculata_contig18579_4587_1, H_paniculata_contig541_12851_1, H_paniculata_contig2911_7940_1, H_paniculata_contig19107_4793_1, H_paniculata_contig34531_9216_1, H_paniculata_contig42378_10835_1, H_paniculata_contig5880_13499_1, H_paniculata_contig4403_11155_1, H_paniculata_contig89_16782_1, H_paniculata_contig2372_6411_1, H_paniculata_contig2372_6412_1, H_paniculata_contig63777_14177_1, H_paniculata_contig1057_371_1, H_paniculata_contig27079_7409_1, H_paniculata_contig10902_588_1, H_paniculata_contig12449_1535_1, H_paniculata_contig34338_9167_1, H_paniculata_contig5894_13515_1, H_paniculata_contig55505_13050_1, H_paniculata_contig14747_2834_1, H_paniculata_contig22180_5885_1, H_paniculata_contig621_13949_1

Subsystem: ethanol degradation II